Glycerolipid metabolism - Desulfitobacterium dehalogenans
KEGG pathway ddh00561
Organism: Desulfitobacterium dehalogenans (Prokaryotes > Bacteria > Clostridia > Desulfitobacterium)
Genes are placed on KEGG's reference pathway by orthology. The organism may not use every step.
Class: Metabolism > Lipid metabolism

## Reactions
  1-Acyl-sn-glycerol 3-phosphate => Phosphatidate. Phosphatidate + CoA <=> 1-Acyl-sn-glycerol 3-phosphate + Acyl-CoA (R02241, EC 2.3.1.51). Catalysed by 1-acyl-sn-glycerol-3-phosphate acyltransferase: Desde_2832.
  Glycerol => sn-Glycerol 3-phosphate. ATP + Glycerol <=> ADP + sn-Glycerol 3-phosphate (R00847, EC 2.7.1.30). Catalysed by glycerol kinase: Desde_4009.
  Acyl phosphate + sn-Glycerol 3-phosphate => 1-Acyl-sn-glycerol 3-phosphate. Acyl phosphate + sn-Glycerol 3-phosphate <=> 1-Acyl-sn-glycerol 3-phosphate + Orthophosphate (R12241, EC 2.3.1.275). Catalysed by acyl phosphate:glycerol-3-phosphate acyltransferase: Desde_2826.
  1,2-Diacyl-sn-glycerol => Phosphatidate. ATP + 1,2-Diacyl-sn-glycerol <=> ADP + Phosphatidate (R02240, EC 2.7.1.107). Catalysed by diacylglycerol kinase (ATP): Desde_3643.
  1,2-Diacyl-sn-glycerol => 3-D-Glucosyl-1,2-diacylglycerol. UDP-glucose + 1,2-Diacyl-sn-glycerol <=> UDP + 3-D-Glucosyl-1,2-diacylglycerol (R02689, EC 2.4.1.315). Catalysed by processive 1,2-diacylglycerol beta-glucosyltransferase: Desde_3753.
  3-D-Glucosyl-1,2-diacylglycerol => Diglucosyldiacylglycerol. 3-D-Glucosyl-1,2-diacylglycerol + UDP-glucose <=> Diglucosyldiacylglycerol + UDP (R04377, EC 2.4.1.315). Catalysed by processive 1,2-diacylglycerol beta-glucosyltransferase: Desde_3753.
  Diglucosyldiacylglycerol => Glycerophosphoglycoglycerolipid. Phosphatidylglycerol + Diglucosyldiacylglycerol <=> 1,2-Diacyl-sn-glycerol + Glycerophosphoglycoglycerolipid (R05081, EC 2.7.8.20). Catalysed by lipoteichoic acid synthase: Desde_2682.
  alpha-Kojibiosyldiacylglycerol => Glycerophosphoglycoglycerolipid. Phosphatidylglycerol + alpha-Kojibiosyldiacylglycerol <=> 1,2-Diacyl-sn-glycerol + Glycerophosphoglycoglycerolipid (R10849, EC 2.7.8.20). Catalysed by lipoteichoic acid synthase: Desde_2682.
  D-Glyceraldehyde <=> D-Glycerate. D-Glyceraldehyde + NAD+ + H2O <=> D-Glycerate + NADH + H+ (R01752, EC 1.2.1.3). Catalysed by aldehyde dehydrogenase (NAD+): Desde_0807, Desde_1614.
  D-Glycerate => 2-Phospho-D-glycerate. D-Glycerate + ATP <=> 2-Phospho-D-glycerate + ADP (R08572, EC 2.7.1.165). Catalysed by glycerate 2-kinase: Desde_2757.
  Acyl-[acyl-carrier protein] => Acyl phosphate. Acyl-[acyl-carrier protein] + Orthophosphate <=> Acyl phosphate + Acyl-carrier protein (R12240, EC 2.3.1.274). Catalysed by phosphate acyltransferase: Desde_3282.
